A KEGG organism pathway
Organism: Streptomyces griseorubiginosus (Prokaryotes > Bacteria > Actinomycetota > Streptomyces)
Genes are placed on KEGG's reference pathway by orthology. The organism may not use every step.

[Reactions]
L-Tyrosine <=> 3-(4-Hydroxyphenyl)pyruvate. L-Tyrosine + 2-Oxoglutarate <=> 3-(4-Hydroxyphenyl)pyruvate + L-Glutamate (R00734, EC 2.6.1.1, 2.6.1.9). Catalysed by aspartate aminotransferase: DWG14_03482; histidinol-phosphate aminotransferase: pat (DWG14_04308), hisC (DWG14_06297), DWG14_06547.
Prephenate => 3-(4-Hydroxyphenyl)pyruvate. Prephenate + NAD+ <=> 3-(4-Hydroxyphenyl)pyruvate + CO2 + NADH + H+ (R01728, EC 1.3.1.12). Catalysed by prephenate dehydrogenase: tyrA_2 (DWG14_06662).

The pathway described above: Novobiocin biosynthesis - Streptomyces griseorubiginosus
KEGG pathway sge00401
Class: Metabolism > Biosynthesis of other secondary metabolites
